Histidine metabolism in Helicobacter labetoulli
Subsystem of 2315333.3 (emmamglass/ProbioticsAndWomensHealth), a genome-scale metabolic model of Helicobacter labetoulli. It holds 10 reactions and 12 genes.
The model file names no subsystems; reactions are grouped by the subsystem or pathway that their identifiers have in BiGG, VMH, KEGG or MetaCyc, so a group may be only a fragment of its pathway.
Gene identifiers with a prefix, such as hcp:HCN_0726, appear to be sequence matches in KEGG and can belong to other species.

- ATP + PRPP → PPi + H+ + Phosphoribosyl-ATP in the cytosol. Phosphoribosyladenosine Triphosphate:Pyrophosphate Phosphoribosyltransferase (EC 2.4.2.17), encoded by hcp:HCN_0726.
- Phosphoribosyl-ATP + H2O → Phosphoribosyl-AMP + PPi + 2 H+ in the cytosol. Phosphoribosyl-Atp Pyrophosphatase (EC 3.6.1.31), encoded by hcb:HCBAA847_1355.
- H2O + Phosphoribosyl-AMP ⇌ phosphoribosylformiminoaicar-phosphate in the cytosol. 1-(5-phospho-D-ribosyl)-AMP 1,6-hydrolase (EC 3.5.4.19), encoded by hcb:HCBAA847_1355.
- phosphoribosylformiminoaicar-phosphate ⇌ phosphoribulosylformimino-AICAR-phosphate in the cytosol. 1-(5-Phosphoribosyl)-5-[(5-Phosphoribosylamino)Methylideneamino]Imidazole-4-Carboxamide Ketol-Isomerase (EC 5.3.1.16), encoded by hcb:HCBAA847_0364.
- phosphoribulosylformimino-AICAR-phosphate + L-Glutamine → D-erythro-imidazol-glycerol-phosphate + L-Glutamate + H+ + AICAR in the cytosol. GLUTAMIDOTRANS-RXN (EC 2.4.2.-, 4.1.3.-, 4.3.2.10), encoded by hcp:HCN_1496 or hcp:HCN_2063 or rsy:RSUY_05230.
- imidazole acetol-phosphate + L-Glutamate ⇌ L-histidinol-phosphate + 2-Oxoglutarate in the cytosol. 5-Amino-2-oxopentanoate:2-oxoglutarate aminotransferase (EC 2.6.1.9), encoded by hcp:HCN_0314 or cavi:CAV_0303.
- H2O + L-histidinol-phosphate → Phosphate + L-Histidinol in the cytosol. HISTIDPHOS-RXN (EC 3.1.3.15), encoded by hcp:HCN_0872.
- L-Histidinol + NAD ⇌ NADH + H+ + L-Histidinal in the cytosol. Histidinol dehydrogenase (EC 1.1.1.23), encoded by tpi:TREPR_3204 or hcp:HCN_0879.
- L-Histidinal + H2O + NAD ⇌ L-Histidine + NADH + 2 H+ in the cytosol. Histidinal dehydrogenase (EC 1.1.1.23), encoded by tpi:TREPR_3204 or hcp:HCN_0879.
- D-erythro-imidazol-glycerol-phosphate → H2O + imidazole acetol-phosphate in the cytosol. D-erythro-1-(Imidazol-4-yl)glycerol 3-phosphate hydro-lyase (EC 4.2.1.19), encoded by hcp:HCN_1958.

Genes: hcp:HCN_0314, cavi:CAV_0303, tpi:TREPR_3204, hcp:HCN_0879, hcp:HCN_1496, hcp:HCN_2063, rsy:RSUY_05230, hcp:HCN_1958, hcb:HCBAA847_1355, hcp:HCN_0726, hcb:HCBAA847_0364, hcp:HCN_0872